External stimuli response > light > red/far red light > phytochrome photoreceptor (PHY)
Eucalyptus grandis, MapMan bin assignment (PLAZA 5.0)

Identifier: 26.1.1.1
Parent bin: External stimuli response > light > red/far red light

Genes assigned to this bin (4):
- LOC104426540 (phytochrome A)
- LOC104426850 (phytochrome C)
- LOC104440827 (phytochrome E)
- LOC104452358 (phytochrome B)
